A KEGG organism pathway
Organism: Etheostoma spectabile (orangethroat darter) (Eukaryotes > Animals > Fishes > other Teleostei)
Genes are placed on KEGG's reference pathway by orthology. The organism may not use every step.

Reaction sequence 1:
Step 1: beta-D-Glucose 6-phosphate => D-Glucono-1,5-lactone 6-phosphate. beta-D-Glucose 6-phosphate + NADP+ <=> D-Glucono-1,5-lactone 6-phosphate + NADPH + H+ (R02736, EC 1.1.1.363, 1.1.1.49). Catalysed by glucose-6-phosphate 1-dehydrogenase: 116692320, 116692822; hexose-6-phosphate dehydrogenase: h6pd (116688466). Alternatively: beta-D-Glucose 6-phosphate + NAD+ <=> D-Glucono-1,5-lactone 6-phosphate + NADH + H+ (R10907, EC 1.1.1.363). Catalysed by glucose-6-phosphate 1-dehydrogenase: 116692320, 116692822.
Step 2: D-Glucono-1,5-lactone 6-phosphate => 6-Phospho-D-gluconate. D-Glucono-1,5-lactone 6-phosphate + H2O <=> 6-Phospho-D-gluconate (R02035, EC 3.1.1.31). Catalysed by 6-phosphogluconolactonase: pgls (116703693); hexose-6-phosphate dehydrogenase: h6pd.
Step 3: 6-Phospho-D-gluconate => D-Ribulose 5-phosphate. 6-Phospho-D-gluconate + NADP+ <=> D-Ribulose 5-phosphate + CO2 + NADPH + H+ (R01528, EC 1.1.1.44). Catalysed by 6-phosphogluconate dehydrogenase: 116674440, pgd (116692918). Alternatively: 6-Phospho-D-gluconate + NAD+ <=> D-Ribulose 5-phosphate + CO2 + NADH + H+ (R10221, EC 1.1.1.343). Catalysed by 6-phosphogluconate dehydrogenase: 116674440, pgd.
Step 4: D-Ribulose 5-phosphate <=> D-Xylulose 5-phosphate (R01529, EC 5.1.3.1). Catalysed by ribulose-phosphate 3-epimerase: rpe (116697948).
Step 5: From the product of step 3: D-Ribulose 5-phosphate <=> D-Ribose 5-phosphate. D-Ribose 5-phosphate <=> D-Ribulose 5-phosphate (R01056, EC 5.3.1.6). Catalysed by ribose 5-phosphate isomerase A: rpia (116686949).
Step 6: D-Ribose 5-phosphate + D-Xylulose 5-phosphate <=> Sedoheptulose 7-phosphate + D-Glyceraldehyde 3-phosphate. Sedoheptulose 7-phosphate + D-Glyceraldehyde 3-phosphate <=> D-Ribose 5-phosphate + D-Xylulose 5-phosphate (R01641, EC 2.2.1.1). Catalysed by transketolase: 116688186, tktb (116692420), tkt (116692933).
Step 7: Sedoheptulose 7-phosphate + D-Glyceraldehyde 3-phosphate <=> D-Erythrose 4-phosphate + D-Fructose 6-phosphate (R08575, EC 2.2.1.2). Catalysed by transaldolase: taldo1 (116692892).
Step 8: D-Erythrose 4-phosphate + D-Xylulose 5-phosphate <=> D-Fructose 6-phosphate + D-Glyceraldehyde 3-phosphate. D-Fructose 6-phosphate + D-Glyceraldehyde 3-phosphate <=> D-Erythrose 4-phosphate + D-Xylulose 5-phosphate (R01067, EC 2.2.1.1). Catalysed by transketolase: 116688186, tktb, tkt.
Step 9: D-Fructose 6-phosphate <=> alpha-D-Glucose 6-phosphate. alpha-D-Glucose 6-phosphate <=> D-Fructose 6-phosphate (R13199, EC 5.3.1.9). Catalysed by glucose-6-phosphate isomerase: gpib (116690275).
Step 10: alpha-D-Glucose 6-phosphate <=> beta-D-Glucose 6-phosphate (R02739, EC 5.3.1.9). Catalysed by glucose-6-phosphate isomerase: gpib.

Further reactions:
D-Fructose 6-phosphate => D-Fructose 1,6-bisphosphate. ATP + D-Fructose 6-phosphate <=> ADP + D-Fructose 1,6-bisphosphate (R00756, EC 2.7.1.11). Catalysed by 6-phosphofructokinase 1: pfkpa (116672022), pfkmb (116688707), 116693243, pfkla (116697682), 116699378.
D-Fructose 1,6-bisphosphate <=> D-Glyceraldehyde 3-phosphate. D-Fructose 1,6-bisphosphate <=> Glycerone phosphate + D-Glyceraldehyde 3-phosphate (R01068, EC 4.1.2.13). Catalysed by fructose-bisphosphate aldolase, class I: aldoab (116671312), aldoca (116678020), aldob (116696892), aldocb (116700032), 116703533.
D-Ribose 5-phosphate <=> 5-Phospho-alpha-D-ribose 1-diphosphate. ATP + D-Ribose 5-phosphate <=> AMP + 5-Phospho-alpha-D-ribose 1-diphosphate (R01049, EC 2.7.6.1). Catalysed by ribose-phosphate pyrophosphokinase: prps2 (116674146), prps1b (116697031).
D-Fructose 1,6-bisphosphate => D-Fructose 6-phosphate. D-Fructose 1,6-bisphosphate + H2O <=> D-Fructose 6-phosphate + Orthophosphate (R00762, EC 3.1.3.11). Catalysed by fructose-1,6-bisphosphatase I: fbp1a (116688866), fbp2 (116690027), fbp1b (116704229).
alpha-D-Glucose 6-phosphate <=> beta-D-Fructose 6-phosphate (R02740, EC 5.3.1.9). Catalysed by glucose-6-phosphate isomerase: gpib.
D-Gluconic acid => 6-Phospho-D-gluconate. ATP + D-Gluconic acid <=> ADP + 6-Phospho-D-gluconate (R01737, EC 2.7.1.12). Catalysed by gluconokinase: idnk (116688910).
D-Glycerate => 2-Phospho-D-glycerate. D-Glycerate + ATP <=> 2-Phospho-D-glycerate + ADP (R08572, EC 2.7.1.165). Catalysed by glycerate 2-kinase: glyctk (116688093).
D-Glucono-1,5-lactone => D-Gluconic acid. D-Glucono-1,5-lactone + H2O <=> D-Gluconic acid (R01519, EC 3.1.1.17). Catalysed by gluconolactonase: rgn (116679243).
D-Ribose <=> D-Ribose 5-phosphate. ATP + D-Ribose <=> ADP + D-Ribose 5-phosphate (R01051, EC 2.7.1.15). Catalysed by ribokinase: rbks (116670689).
alpha-D-Ribose 1-phosphate <=> D-Ribose 5-phosphate (R01057, EC 5.4.2.2, 5.4.2.7). Catalysed by phosphoglucomutase: 116676237, pgm1 (116695526), 116699326; phosphoglucomutase / phosphopentomutase: pgm2 (116706519).
Sedoheptulose => Sedoheptulose 7-phosphate. ATP + Sedoheptulose <=> ADP + Sedoheptulose 7-phosphate (R01844, EC 2.7.1.14). Catalysed by sedoheptulokinase: shpk (116700521).
2-Deoxy-D-ribose 1-phosphate <=> 2-Deoxy-D-ribose 5-phosphate (R02749, EC 5.4.2.7). Catalysed by phosphoglucomutase / phosphopentomutase: pgm2.
2-Deoxy-D-ribose 5-phosphate <=> D-Glyceraldehyde 3-phosphate. 2-Deoxy-D-ribose 5-phosphate <=> D-Glyceraldehyde 3-phosphate + Acetaldehyde (R01066, EC 4.1.2.4). Catalysed by deoxyribose-phosphate aldolase: dera (116673209).
Deoxyribose <=> 2-Deoxy-D-ribose 5-phosphate. 2-Deoxy-D-ribose 5-phosphate + ADP <=> Deoxyribose + ATP (R02750, EC 2.7.1.15). Catalysed by ribokinase: rbks.

Name of this pathway: Pentose phosphate pathway - Etheostoma spectabile (orangethroat darter)
KEGG pathway esp00030
Class: Metabolism > Carbohydrate metabolism

Modules complete in this genome:
Pentose phosphate pathway (Pentose phosphate cycle) (M00004)
PRPP biosynthesis, ribose-5P => PRPP (M00005)
Pentose phosphate pathway, oxidative phase, glucose-6P => ribulose-5P (M00006)
Pentose phosphate pathway, non-oxidative phase, fructose-6P => ribose-5P (M00007)
